Glyoxylate cycle in Streptomyces scopuliridis RB72

Class: Carbohydrate metabolism. Proteins placed by automatic annotation (unreviewed entries).

Sub-pathway: (S)-malate from isocitrate
Step 2 of 2: malate synthase (EC 2.3.3.9). Genes: Y717_34400 (A0A2T7SSB1)
  glyoxylate + acetyl-CoA + H2O = (S)-malate + CoA + H(+) [RHEA:18181]
